C5-Branched dibasic acid metabolism - Acinetobacter cumulans
KEGG pathway acum00660
Organism: Acinetobacter cumulans (Prokaryotes > Bacteria > other Gammaproteobacteria > Acinetobacter)
Genes are placed on KEGG's reference pathway by orthology. The organism may not use every step.
Class: Metabolism > Carbohydrate metabolism

Isoleucine biosynthesis, pyruvate => 2-oxobutanoate (module M00535, partly present):
(1) Pyruvate => (R)-2-Methylmalate. Reaction R07399. No gene is listed for this step.
(2) (R)-2-Methylmalate <=> 2-Methylmaleate. (R)-2-Methylmalate <=> 2-Methylmaleate + H2O (R03896, EC 4.2.1.35). Catalysed by 3-isopropylmalate/(R)-2-methylmalate dehydratase large subunit: leuC (C9E88_006175); 3-isopropylmalate/(R)-2-methylmalate dehydratase small subunit: leuD (C9E88_006180).
(3) 2-Methylmaleate <=> D-erythro-3-Methylmalate. 2-Methylmaleate + H2O <=> D-erythro-3-Methylmalate (R03898, EC 4.2.1.35). Catalysed by 3-isopropylmalate/(R)-2-methylmalate dehydratase large subunit: leuC; 3-isopropylmalate/(R)-2-methylmalate dehydratase small subunit: leuD.
(4) D-erythro-3-Methylmalate <=> 2-Oxobutanoate. 2-Oxobutanoate + CO2 + NADH + H+ <=> D-erythro-3-Methylmalate + NAD+ (R00994, EC 1.1.1.85). Catalysed by 3-isopropylmalate dehydrogenase: leuB (C9E88_006190).

Further reactions:
* Pyruvate => (S)-2-Acetolactate. (S)-2-Acetolactate + CO2 <=> 2 Pyruvate (R00226, EC 2.2.1.6). Catalysed by acetolactate synthase I/II/III large subunit: C9E88_006770; acetolactate synthase I/III small subunit: ilvN (C9E88_006775).
* Itaconate <=> Itaconyl-CoA. ATP + Itaconate + CoA <=> ADP + Orthophosphate + Itaconyl-CoA (R02404, EC 6.2.1.5). Catalysed by succinyl-CoA synthetase alpha subunit: sucD (C9E88_008330); succinyl-CoA synthetase beta subunit: sucC (C9E88_008325).
